DNA replication in Chaetura pelagica

Class: Genetic information processing. Proteins placed by automatic annotation (unreviewed entries).

Member: ribonucleoside-diphosphate reductase (EC 1.17.4.1). Genes: M959_14159 (A0A093DFX6)
  a 2'-deoxyribonucleoside 5'-diphosphate + [thioredoxin]-disulfide + H2O = a ribonucleoside 5'-diphosphate + [thioredoxin]-dithiol [RHEA:23252]
